Organism: Mus musculus (translated from human by orthology)
Evidence: text mining, prediction, high-throughput screens or automatic expansion of pathway diagrams; not curated as such by hand

Text-mined or predicted regulation:
Transcription factors without a cited paper, each regulates transcription of [this gene product]: Cebpa, Ctcf, Egr1, Fos, Hnf4a, Tfap2c [PAZAR, DoRothEA confidence D]; Mitf [HOCOMOCO, JASPAR, PAZAR, DoRothEA confidence C]

Target: Ushbp1
Identifier: Q8R370
Protein name: Harmonin-binding protein USHBP1